MapMan bin: Carbohydrate metabolism > nucleotide sugar biosynthesis > UDP-D-glucuronic acid biosynthesis > myo-inositol oxidation pathway (MIOP)
Species: Amborella trichopoda
Database: MapMan bin assignment (PLAZA 5.0)
Identifier: 3.13.3.2
Parent bin: Carbohydrate metabolism > nucleotide sugar biosynthesis > UDP-D-glucuronic acid biosynthesis
Child terms with annotated genes: Carbohydrate metabolism > nucleotide sugar biosynthesis > UDP-D-glucuronic acid biosynthesis > myo-inositol oxidation pathway (MIOP) > myo-inositol oxygenase (2); Carbohydrate metabolism > nucleotide sugar biosynthesis > UDP-D-glucuronic acid biosynthesis > myo-inositol oxidation pathway (MIOP) > D-glucuronic acid kinase (2); Carbohydrate metabolism > nucleotide sugar biosynthesis > UDP-D-glucuronic acid biosynthesis > myo-inositol oxidation pathway (MIOP) > multifunctional UDP-monosaccharide pyrophosphorylase (1)

Carbohydrate metabolism > nucleotide sugar biosynthesis > UDP-D-glucuronic acid biosynthesis > myo-inositol oxidation pathway (MIOP) > myo-inositol oxygenase (2):
ATR0705G085, ATR0705G213

Carbohydrate metabolism > nucleotide sugar biosynthesis > UDP-D-glucuronic acid biosynthesis > myo-inositol oxidation pathway (MIOP) > D-glucuronic acid kinase (2):
- ATR0681G379
- ATR0827G043

Carbohydrate metabolism > nucleotide sugar biosynthesis > UDP-D-glucuronic acid biosynthesis > myo-inositol oxidation pathway (MIOP) > multifunctional UDP-monosaccharide pyrophosphorylase (1):
ATR1001G002
